Endocytosis - Charadrius vociferus (killdeer)
KEGG pathway cvf04144
Organism: Charadrius vociferus (killdeer) (Eukaryotes > Animals > Birds > other Neoaves)
Genes are placed on KEGG's reference pathway by orthology. The organism may not use every step.
Class: Cellular Processes > Transport and catabolism

Endocytosis is a mechanism for cells to remove ligands, nutrients, and plasma membrane (PM) proteins, and lipids from the cell surface, bringing them into the cell interior. Transmembrane proteins entering through clathrin-dependent endocytosis (CDE) have sequences in their cytoplasmic domains that bind to the APs (adaptor-related protein complexes) and enable their rapid removal from the PM. In addition to APs and clathrin, there are numerous accessory proteins including dynamin. Depending on the various proteins that enter the endosome membrane, these cargoes are sorted to distinct destinations. Some cargoes, such as nutrient receptors, are recycled back to the PM. Ubiquitylated membrane proteins, such as activated growth-factor receptors, are sorted into intraluminal vesicles and eventually end up in the lysosome lumen via multivesicular endosomes (MVEs). There are distinct mechanisms of clathrin-independent endocytosis (CIE) depending upon the cargo and the cell type.

## Interactions and regulation (reference wiring, genes placed by orthology)
* Key: -> activation, -| inhibition, => induced expression, =| repressed expression, --- binding, -+- dissociation, ..> indirect effect, -/- lost interaction, ... state change.
* TGFBR1/TGFBR2/104288491 [TGFBR2] phosphorylates SMAD2/SMAD3
* the complex of 104294849 [SH3KBP1] + SH3GL2 group (SH3GL2, SH3GL3, SH3GL1, SH3GLB1, SH3GLB2) + CBL/CBLB --- EGFR group (EGFR, PDGFRA, FGFR2, FGFR3, FGFR4, IGF1R)
* the complex of EPN2/EPN3 + EPS15/EPS15L1 --- EGFR group
* CBL group (CBL, CBLB, NEDD4, NEDD4L, MDM2, TRAF6, RNF41, ITCH, SMURF1, SMURF2, WWP1) ubiquitinates EGFR group
* The complex of GRK7 group (GRK7, GRK3, GRK4, GRK5, GRK6, 104290376 [GRK1_7], 104287546 [ADRBK], 104285848 [GRK4_5_6]) + ARRB1 phosphorylates CXCR4 group (CXCR4, 104295246 [CCR5], 104295247 [CCR5], 104288519 [CXCR2])
* RHOA --- IL2RB/IL2RG/104284656 [IL2RA]
* SRC phosphorylates CAV1/CAV3
* RAB11FIP2/RAB11FIP1/RAB11FIP5 --- RAB11A/RAB11B/104291365 [RAB11A]
* EHD3 --- RBSN
* RBSN --- RAB4A
* RAB4A --- RUFY1/RUFY2
* VPS45 --- RBSN
* CHMP5 --- VPS4B/104294456 [VPS4]
* VPS4B/104294456 [VPS4] --- VTA1
* CHMP7 --- CHMP4B/CHMP4C
* CHMP4B/CHMP4C --- PDCD6IP
* CHMP1A/CHMP1B --- the complex of VPS4B/104294456 [VPS4] + VTA1; CHMP2B
* 104283140 [HGS] --- STAM2/STAM
* MVB12B --- PDCD6IP

## Genes
* ARF6 (104294298): ADP-ribosylation factor 6 [K07941]
* PIP5K1C (104282525): phosphatidylinositol 4-phosphate 5-kinase type-1 gamma [K00889; EC 2.7.1.68]
* PIP5K1B (104288841): phosphatidylinositol 4-phosphate 5-kinase type-1 beta [K00889; EC 2.7.1.68]
* PIP5K1A (104289154): phosphatidylinositol 4-phosphate 5-kinase type-1 alpha [K00889; EC 2.7.1.68]
* PLD1 (104285925): phospholipase D1 isoform X1 [K01115; EC 3.1.4.4]
* DNM3 (104293397): LOW QUALITY PROTEIN: dynamin-3 [K01528; EC 3.6.5.5]
* DNM1 (104289163): dynamin-1 [K01528; EC 3.6.5.5]
* 104285644: dynamin-2 [K23484; EC 3.6.5.5]
* CLTA (104295341): clathrin light chain A [K04644]
* CLTB (104294011): LOW QUALITY PROTEIN: clathrin light chain B [K04645]
* CLTC (104284363): clathrin heavy chain 1 isoform X1 [K04646]
* CLTCL1 (104289239): clathrin heavy chain 2 [K04646]
* AP2A2 (104290294): AP-2 complex subunit alpha-2 [K11824]
* AP2B1 (104286528): AP-2 complex subunit beta isoform X1 [K11825]
* AP2M1 (104284939): AP-2 complex subunit mu isoform X1 [K11826]
* AP2S1 (104282174): AP-2 complex subunit sigma [K11827]
* TGFBR1 (104295278): TGF-beta receptor type-1 [K04674; EC 2.7.11.30]
* TGFBR2 (104283917): TGF-beta receptor type-2 [K04388; EC 2.7.11.30]
* 104288491: TGF-beta receptor type-2-like [K04388; EC 2.7.11.30]
* ZFYVE16 (104288112): zinc finger FYVE domain-containing protein 16 [K04679]
* ZFYVE9 (104286077): zinc finger FYVE domain-containing protein 9 isoform X1 [K04679]
* SMAD2 (104291926): mothers against decapentaplegic homolog 2 isoform X1 [K04500]
* SMAD3 (104288041): mothers against decapentaplegic homolog 3 isoform X1 [K23605]
* TFRC (104284963): transferrin receptor protein 1 [K06503]
* EGFR (104290342): epidermal growth factor receptor [K04361; EC 2.7.10.1]
* PDGFRA (104286392): platelet-derived growth factor receptor alpha [K04363; EC 2.7.10.1]
* FGFR2 (104283485): LOW QUALITY PROTEIN: fibroblast growth factor receptor 2 [K05093; EC 2.7.10.1]
* FGFR3 (104284264): fibroblast growth factor receptor 3 [K05094; EC 2.7.10.1]
* FGFR4 (104294114): fibroblast growth factor receptor 4 [K05095; EC 2.7.10.1]
* IGF1R (104288725): insulin-like growth factor 1 receptor [K05087; EC 2.7.10.1]
* CBL (104284171): E3 ubiquitin-protein ligase CBL [K04707; EC 2.3.2.27]
* CBLB (104285285): E3 ubiquitin-protein ligase CBL-B [K22517; EC 2.3.2.27]
* 104294849: SH3 domain-containing kinase-binding protein 1-like [K12470]
* SH3GL2 (104292166): endophilin-A1 [K11247]
* SH3GL3 (104287412): endophilin-A3 isoform X1 [K11247]
* SH3GL1 (104295811): endophilin-A2 isoform X1 [K11247]
* SH3GLB1 (104286159): endophilin-B1 [K11248]
* SH3GLB2 (104289115): endophilin-B2 [K21269]
* BIN1 (104288475): myc box-dependent-interacting protein 1 isoform X1 [K12562]
* AMPH (104282796): amphiphysin [K12562]
* EPN2 (104289579): LOW QUALITY PROTEIN: epsin-2 [K12471]
* EPN3 (104282110): LOW QUALITY PROTEIN: epsin-3 [K12471]
* EPS15 (104286082): epidermal growth factor receptor substrate 15 [K12472]
* EPS15L1 (104295414): epidermal growth factor receptor substrate 15-like 1 [K12472]
* SPART (104289456): spartin isoform X1 [K19366]
* NEDD4 (104287074): E3 ubiquitin-protein ligase NEDD4 isoform X1 [K10591; EC 2.3.2.26]
* NEDD4L (104283814): E3 ubiquitin-protein ligase NEDD4-like isoform X1 [K13305; EC 2.3.2.26]
* MDM2 (104288920): E3 ubiquitin-protein ligase Mdm2 isoform X1 [K06643; EC 2.3.2.27]
* TRAF6 (104295805): TNF receptor-associated factor 6 isoform X1 [K03175; EC 2.3.2.27]
* RNF41 (104291811): E3 ubiquitin-protein ligase NRDP1 [K11981; EC 2.3.2.27]
* ITCH (104292686): E3 ubiquitin-protein ligase Itchy homolog isoform X1 [K05632; EC 2.3.2.26]
* SMURF1 (104290161): E3 ubiquitin-protein ligase SMURF1 [K04678; EC 2.3.2.26]
* SMURF2 (104295080): E3 ubiquitin-protein ligase SMURF2 [K04678; EC 2.3.2.26]
* WWP1 (104292472): NEDD4-like E3 ubiquitin-protein ligase WWP1 [K05633; EC 2.3.2.26]
* LDLRAP1 (104283942): low density lipoprotein receptor adapter protein 1 [K12474]
* 104292252: low density lipoprotein receptor adapter protein 1-like isoform X1 [K12474]
* 104291275: disabled homolog 2-like [K12475]
* DAB2 (104294974): disabled homolog 2 [K12475]
* 104295246: C-C chemokine receptor type 5-like [K04180]
* 104295247: C-C chemokine receptor type 2-like [K04180]
* 104288519: LOW QUALITY PROTEIN: C-X-C chemokine receptor type 2-like [K05050]
* CXCR4 (104287977): C-X-C chemokine receptor type 4 [K04189]
* 104290376: rhodopsin kinase-like [K00909; EC 2.7.11.14]
* GRK7 (104290843): G protein-coupled receptor kinase 7 [K00909; EC 2.7.11.14]
* 104287546: beta-adrenergic receptor kinase 1 [K00910; EC 2.7.11.15]
* GRK3 (104290107): beta-adrenergic receptor kinase 2 [K00910; EC 2.7.11.15]
* GRK4 (104291300): G protein-coupled receptor kinase 4 [K08291; EC 2.7.11.16]
* GRK5 (104283479): LOW QUALITY PROTEIN: G protein-coupled receptor kinase 5 [K08291; EC 2.7.11.16]
* 104285848: G protein-coupled receptor kinase 6-like [K08291; EC 2.7.11.16]
* GRK6 (104293772): G protein-coupled receptor kinase 6 [K08291; EC 2.7.11.16]
* ARRB1 (104291750): beta-arrestin-1 [K04439]
* WASL (104285235): neural Wiskott-Aldrich syndrome protein [K23612]
* ACTR2 (104286419): actin-related protein 2 [K17260]
* ACTR3B (104288043): actin-related protein 3B [K18584]
* ACTR3 (104296042): actin-related protein 3 [K18584]
* ARPC1B (104290141): actin-related protein 2/3 complex subunit 1B [K05757]
* ARPC1A (104290143): actin-related protein 2/3 complex subunit 1A [K05757]
* ARPC2 (104288520): actin-related protein 2/3 complex subunit 2 [K05758]
* ARPC3 (104282200): actin-related protein 2/3 complex subunit 3 [K05756]
* ARPC5 (104285786): actin-related protein 2/3 complex subunit 5 [K05754]
* ARPC5L (104292931): actin-related protein 2/3 complex subunit 5-like protein [K05754]
* WIPF1 (104294943): WAS/WASL-interacting protein family member 1 [K19475]
* HSPA8 (104291538): heat shock cognate 71 kDa protein isoform X1 [K03283]
* DNAJC6 (104285505): putative tyrosine-protein phosphatase auxilin [K09526]
* 104291257: WASH complex subunit 7-like [K18465]
* WASHC5 (104282877): WASH complex subunit strumpellin [K18464]
* WASHC2C (104289732): WASH complex subunit FAM21C [K18462]
* 104285208: LOW QUALITY PROTEIN: WAS protein family homolog 1-like [K18461]
* WASHC3 (104288615): WASH complex subunit CCDC53 [K18463]
* CAPZA1 (104289486): F-actin-capping protein subunit alpha-1 [K10364]
* CAPZA2 (104288300): F-actin-capping protein subunit alpha-2 [K10364]
* CAPZA3 (104281719): LOW QUALITY PROTEIN: F-actin-capping protein subunit alpha-3 [K10364]
* CAPZB (104290810): F-actin-capping protein subunit beta isoform X1 [K10365]
* VPS29 (104282216): vacuolar protein sorting-associated protein 29 [K18467]
* VPS26B (104291545): vacuolar protein sorting-associated protein 26B [K18466]
* VPS26A (104294411): vacuolar protein sorting-associated protein 26A [K18466]
* VPS35 (104294451): vacuolar protein sorting-associated protein 35 [K18468]
* SNX12 (104283543): sorting nexin-12 [K17918]
* SNX3 (104294280): sorting nexin-3 [K17918]
* USP8 (104287419): ubiquitin carboxyl-terminal hydrolase 8 isoform X1 [K11839; EC 3.4.19.12]
* STAMBP (104282024): STAM-binding protein [K11866; EC 3.4.19.12]
* RAB7A (104291205): ras-related protein Rab-7a isoform X1 [K07897; EC 3.6.5.2]
* 104283140: hepatocyte growth factor-regulated tyrosine kinase substrate-like [K12182]
* STAM2 (104285559): signal transducing adapter molecule 2 [K04705]
* STAM (104288329): signal transducing adapter molecule 1 [K04705]
* TSG101 (104292598): tumor susceptibility gene 101 protein [K12183]
* MVB12B (104292861): multivesicular body subunit 12B [K12186]
* VPS28 (104289251): vacuolar protein sorting-associated protein 28 homolog [K12184]
* VPS37D (104289884): vacuolar protein sorting-associated protein 37D [K12185]
* VPS37C (104282050): vacuolar protein sorting-associated protein 37C [K12185]
* VPS37B (104282195): vacuolar protein sorting-associated protein 37B [K12185]
* VPS37A (104286401): vacuolar protein sorting-associated protein 37A [K12185]
* SNF8 (104292776): vacuolar-sorting protein SNF8 [K12188]
* VPS36 (104284094): vacuolar protein-sorting-associated protein 36 [K12190]
* VPS25 (104295542): vacuolar protein-sorting-associated protein 25 [K12189]
* CHMP6 (104288082): charged multivesicular body protein 6 [K12195]
* CHMP4B (104292702): charged multivesicular body protein 4b [K12194]
* CHMP4C (104292549): charged multivesicular body protein 4c [K24782]
* 104284217: charged multivesicular body protein 3 [K12193]
* CHMP2B (104290925): charged multivesicular body protein 2b [K12192]
* CHMP7 (104285646): charged multivesicular body protein 7 [K15053]
* VPS4B (104286649): vacuolar protein sorting-associated protein 4B [K12196]
* 104294456: vacuolar protein sorting-associated protein 4A-like [K12196]
* VTA1 (104284028): vacuolar protein sorting-associated protein VTA1 homolog [K12199]
* CHMP1A (104291142): charged multivesicular body protein 1a [K12197]
* CHMP1B (104283571): charged multivesicular body protein 1b [K12197]
* CHMP5 (104286801): charged multivesicular body protein 5 [K12198]
* IST1 (104294434): IST1 homolog isoform X1 [K19476]
* PDCD6IP (104295303): programmed cell death 6-interacting protein [K12200]
* SPG21 (104288158): maspardin isoform X1 [K19367]
* IGF2R (104295754): cation-independent mannose-6-phosphate receptor [K06564]
* 104288029: sorting nexin-2-like [K17917]
* SNX2 (104294215): sorting nexin-2 [K17917]
* SNX1 (104295775): sorting nexin-1 [K17917]
* SNX6 (104288234): sorting nexin-6 [K17920]
* SNX5 (104295124): sorting nexin-5 [K17920]
* SRC (104285102): proto-oncogene tyrosine-protein kinase Src isoform X1 [K05704; EC 2.7.10.2]
* HRAS (104290283): GTPase HRas [K02833]
* 104284656: interleukin-2 receptor subunit alpha-like [K05068]
* IL2RB (104283649): interleukin-2 receptor subunit beta [K05069]
* IL2RG (104283545): cytokine receptor common subunit gamma [K05070]
* RHOA (104282962): transforming protein RhoA [K04513]
* 104292679: class I histocompatibility antigen, F10 alpha chain-like [K06751]
* 104286103: riboflavin-binding protein [K13649]
* 104286894: uncharacterized protein LOC104286894 [K13649]
* CAV1 (104288297): caveolin-1 [K06278]
* CAV3 (104284519): caveolin-3 [K12959]
* EHD3 (104283648): EH domain-containing protein 3 [K12476]
* EHD4 (104289078): EH domain-containing protein 4 [K12477]
* EEA1 (104284330): early endosome antigen 1 [K12478]
* RAB5A (104289902): ras-related protein Rab-5A isoform X1 [K07887]
* 104293474: ras-related protein Rab-5B-like [K07888]
* RAB5C (104294771): ras-related protein Rab-5C isoform X1 [K07889]
* RABEP1 (104286516): rab GTPase-binding effector protein 1 [K12480]
* RBSN (104284533): rabenosyn-5 [K12481]
* RAB4A (104291846): ras-related protein Rab-4A [K07879]
* RUFY1 (104293104): RUN and FYVE domain-containing protein 1 [K12482]
* RUFY2 (104294329): RUN and FYVE domain-containing protein 2 [K12482]
* VPS45 (104287476): vacuolar protein sorting-associated protein 45 [K12479]
* SNX4 (104288455): sorting nexin-4 [K17919]
* RAB31 (104290046): ras-related protein Rab-31 [K07891]
* RAB22A (104294047): LOW QUALITY PROTEIN: ras-related protein Rab-22A [K07891]
* RAB10 (104291169): ras-related protein Rab-10 [K07903]
* 104287293: ras-related protein Rab-10-like [K07903]
* RAB8A (104295418): ras-related protein Rab-8A [K07901]
* RAB35 (104289652): ras-related protein Rab-35 [K07876]
* RAB11A (104288081): ras-related protein Rab-11A [K07904]
* 104291365: ras-related protein Rab-11A-like [K07904]
* RAB11B (104282496): ras-related protein Rab-11B isoform X1 [K07905]
* RAB11FIP2 (104283413): rab11 family-interacting protein 2 [K12484]
* RAB11FIP1 (104285855): rab11 family-interacting protein 1 [K12484]
* RAB11FIP5 (104281806): rab11 family-interacting protein 5 [K12484]
* ZFYVE27 (104288823): protrudin [K19368]
* KIF5C (104287633): kinesin heavy chain isoform 5C [K10396; EC 5.6.1.3]
* KIF5B (104295370): kinesin-1 heavy chain [K10396; EC 5.6.1.3]
* RAB11FIP3 (104283755): rab11 family-interacting protein 3 [K12485]
* RAB11FIP4 (104282164): rab11 family-interacting protein 4 [K12485]
* PARD3 (104295368): partitioning defective 3 homolog [K04237]
* PARD6G (104287231): partitioning defective 6 homolog gamma [K06093]
* PARD6B (104293934): partitioning defective 6 homolog beta [K06093]
* 104294833: partitioning defective 6 homolog alpha-like [K06093]
* PRKCZ (104290507): protein kinase C zeta type [K18952; EC 2.7.11.13]
* PRKCI (104285920): protein kinase C iota type [K06069; EC 2.7.11.13]
* CDC42 (104290695): cell division control protein 42 homolog isoform X1 [K04393]
* SMAP1 (104289837): stromal membrane-associated protein 1 [K12486]
* SMAP2 (104291371): stromal membrane-associated protein 2 isoform X1 [K12486]
* GIT2 (104290112): ARF GTPase-activating protein GIT2 [K12487]
* 104287591: LOW QUALITY PROTEIN: arf-GAP with SH3 domain, ANK repeat and PH domain-containing protein 2-like [K12488]
* ASAP1 (104282883): arf-GAP with SH3 domain, ANK repeat and PH domain-containing protein 1 [K12488]
* ASAP3 (104288891): arf-GAP with SH3 domain, ANK repeat and PH domain-containing protein 3 [K12488]
* ASAP2 (104293742): LOW QUALITY PROTEIN: arf-GAP with SH3 domain, ANK repeat and PH domain-containing protein 2 [K12488]
* ACAP3 (104290484): arf-GAP with coiled-coil, ANK repeat and PH domain-containing protein 3 [K12489]
* ACAP2 (104284983): arf-GAP with coiled-coil, ANK repeat and PH domain-containing protein 2 [K12489]
* ARAP2 (104288068): arf-GAP with Rho-GAP domain, ANK repeat and PH domain-containing protein 2 [K18440]
* ARAP3 (104282606): arf-GAP with Rho-GAP domain, ANK repeat and PH domain-containing protein 3 [K12490]
* AGAP3 (104290113): arf-GAP with GTPase, ANK repeat and PH domain-containing protein 3 [K12491]
* AGAP1 (104288712): arf-GAP with GTPase, ANK repeat and PH domain-containing protein 1 [K12491]
* ARFGAP1 (104293897): ADP-ribosylation factor GTPase-activating protein 1 isoform X1 [K12492]
* ARFGAP3 (104281663): ADP-ribosylation factor GTPase-activating protein 3 [K12493]
* ARFGAP2 (104295855): ADP-ribosylation factor GTPase-activating protein 2 [K12493]
* PSD2 (104291458): PH and SEC7 domain-containing protein 2 [K12494]
* PSD3 (104288406): PH and SEC7 domain-containing protein 3 [K12494]
* IQSEC1 (104290768): IQ motif and SEC7 domain-containing protein 1 [K12495]
* CYTH1 (104283124): cytohesin-1 isoform X1 [K18441]
* CYTH4 (104283644): cytohesin-4 [K18441]
* CYTH3 (104287258): cytohesin-3 isoform X1 [K18441]
* ARFGEF2 (104288460): brefeldin A-inhibited guanine nucleotide-exchange protein 2 [K18442]
* ARFGEF1 (104293446): brefeldin A-inhibited guanine nucleotide-exchange protein 1 [K18442]
* GBF1 (104289819): golgi-specific brefeldin A-resistance guanine nucleotide exchange factor 1 [K18443]
* ARF1 (104282411): ADP-ribosylation factor 1 [K07937]
* ARF3 (104284817): ADP-ribosylation factor 3 [K07938]
* ARF4 (104295929): ADP-ribosylation factor 4 [K07939]
* ARF5 (104285680): ADP-ribosylation factor 5 [K07940]
